A KEGG organism pathway
Organism: Formicincola oecophyllae (Prokaryotes > Bacteria > Alphaproteobacteria > Formicincola)
The steps and any description are KEGG's general ones. This genome's genes are matched to them by orthology.

Genes
  hfq (E3E12_05035): RNA chaperone Hfq [K03666]
  E3E12_07145: anthranilate synthase component I [K01657; EC 4.1.3.27]
  E3E12_07150: aminodeoxychorismate/anthranilate synthase component II [K01658; EC 4.1.3.27]
  E3E12_06280: 3-deoxy-7-phosphoheptulonate synthase [K01626; EC 2.5.1.54]
  E3E12_04995: transcriptional repressor [K09823]
  ribD (E3E12_04340): bifunctional diaminohydroxyphosphoribosylaminopyrimidine deaminase/5-amino-6-(5-phosphoribosylamino)uracil reductase RibD [K11752; EC 3.5.4.26, 1.1.1.193]
  E3E12_01780: efflux transporter outer membrane subunit [K18139]
  E3E12_01975: efflux transporter outer membrane subunit [K18139]
  E3E12_03760: efflux transporter outer membrane subunit [K18139]
  yidC (E3E12_06510): membrane protein insertase YidC [K03217]
  secE (E3E12_03630): preprotein translocase subunit SecE [K03073]
  secG (E3E12_07130): preprotein translocase subunit SecG [K03075]
  secY (E3E12_01815): preprotein translocase subunit SecY [K03076]
  yajC (E3E12_06390): preprotein translocase subunit YajC [K03210]
  secA (E3E12_05755): preprotein translocase subunit SecA [K03070; EC 7.4.2.8]
  ftsY (E3E12_04815): signal recognition particle-docking protein FtsY [K03110]
  secB (E3E12_06705): protein-export chaperone SecB [K03071]
  E3E12_01170: signal recognition particle protein [K03106; EC 3.6.5.4]

This pathway is Quorum sensing - Formicincola oecophyllae.
KEGG pathway swf02024
Class: Cellular Processes > Cellular community - prokaryotes
